UMP biosynthesis via de novo pathway in Pontibacillus litoralis JSM 072002

Class: Pyrimidine metabolism. Proteins placed by automatic annotation (unreviewed entries).

Sub-pathway: (S)-dihydroorotate from bicarbonate
Step 1 of 3: carbamoyl-phosphate synthase (glutamine-hydrolyzing) (EC 6.3.5.5); glutaminase (EC 3.5.1.2). Genes: carA (N784_07550, A0A0A5GBQ4)
  hydrogencarbonate + L-glutamine + 2 ATP + H2O = carbamoyl phosphate + L-glutamate + 2 ADP + phosphate + 2 H(+) [RHEA:18633]
  L-glutamine + H2O = L-glutamate + NH4(+) [RHEA:15889]
Step 1 of 3: carbamoyl-phosphate synthase (glutamine-hydrolyzing) (EC 6.3.5.5); carbamoyl-phosphate synthase (ammonia) (EC 6.3.4.16). Genes: carB (N784_16165, A0A0A5G257), carB (N784_07545, A0A0A5G930)
  hydrogencarbonate + L-glutamine + 2 ATP + H2O = carbamoyl phosphate + L-glutamate + 2 ADP + phosphate + 2 H(+) [RHEA:18633]
  hydrogencarbonate + NH4(+) + 2 ATP = carbamoyl phosphate + 2 ADP + phosphate + 2 H(+) [RHEA:18029]
Step 2 of 3: aspartate carbamoyltransferase (EC 2.1.3.2). Genes: pyrB (N784_07560, A0A0A5HY52)
  carbamoyl phosphate + L-aspartate = N-carbamoyl-L-aspartate + phosphate + H(+) [RHEA:20013]
Step 3 of 3: dihydroorotase (EC 3.5.2.3). Genes: pyrC (N784_07555, A0A0A5G5Y9)
  (S)-dihydroorotate + H2O = N-carbamoyl-L-aspartate + H(+) [RHEA:24296]

Sub-pathway: orotate from (S)-dihydroorotate (NAD(+) route)
Step 1 of 1: dihydroorotate dehydrogenase (NAD(+)) (EC 1.3.1.14). Genes: pyrD (N784_07535, A0A0A5HY48)
  (S)-dihydroorotate + NAD(+) = orotate + NADH + H(+) [RHEA:13513]
  (S)-dihydroorotate + A = orotate + AH2 [RHEA:18073]

Sub-pathway: UMP from orotate
Step 1 of 2: orotate phosphoribosyltransferase (EC 2.4.2.10). Genes: pyrE (N784_07525, A0A0A5GBP9)
  orotidine 5'-phosphate + diphosphate = orotate + 5-phospho-alpha-D-ribose 1-diphosphate [RHEA:10380]
Step 2 of 2: orotidine-5'-phosphate decarboxylase (EC 4.1.1.23). Genes: pyrF (N784_07530, A0A0A5G5Y7)
  orotidine 5'-phosphate + H(+) = UMP + CO2 [RHEA:11596]

Not placed at a step:
Other members. Genes: pyrK (N784_07540, A0A0A5GBF6)
